Organism: Anncaliia algerae PRA339. Proteins placed by automatic annotation (unreviewed entries).

Other members. Genes: H312_03521 (A0A059EW26)

Pathway: phosphatidylethanolamine biosynthesis (phospholipid metabolism) in Anncaliia algerae PRA339.
